Synthesis of bile acids and bile salts via 27-hydroxycholesterol

Organism: Bos taurus
Source: Reactome R-BTA-193807; GO: bile acid biosynthetic process (GO:0006699)

Inferred computationally, by protein orthology, from the curated human pathway; names of forms and residue numbers follow that pathway's proteins.

Evidence (PubMed): 11969205, 12543708, 8078928, 10428977

Parent pathway: Synthesis of bile acids and bile salts

Steps, following the curated links (steps without a link are placed after those that make their inputs):

Reaction 1: 27-hydroxycholesterol is 7alpha-hydroxylated
Equation: NADPH [cytosol] + O2 [cytosol] + 27HCHOL [endoplasmic reticulum membrane] + H+ [cytosol] -> H2O [cytosol] + 7alpha,26-dihydroxycholesterol [endoplasmic reticulum membrane] + NADP+ [cytosol]
Catalysed by: Cytochrome P450 (CYP7B1 based) [endoplasmic reticulum membrane], oxysterol 7-alpha-hydroxylase activity
Inhibited by: NCOA1,2:RXRA:NR1H4:DCA,CDCA,LCHA [nucleoplasm]
Where:
  27HCHOL = 26-hydroxycholesterol
  Cytochrome P450 (CYP7B1 based) = any of A0A3Q1NAD5, CYP7A1
  NCOA1,2:RXRA:NR1H4:DCA,CDCA,LCHA = complex of NCOA1, RXRA, NR1H4:DCA,CDCA,LCHA, NCOA2
  NR1H4:DCA,CDCA,LCHA = complex of DCA,CDCA,LCHA, NR1H4
  DCA,CDCA,LCHA = any of DCA, CDCA, LCHA
  DCA = deoxycholate
  CDCA = chenodeoxycholate
  LCHA = lithocholate
Evidence (PubMed): 9802883, 10588945
Follows, from another pathway: FXR binds bile acids (in Recycling of bile acids and salts)
Leads to: step 2

Reaction 2: Cholest-5-ene-3beta,7alpha,27-triol + NAD+ => 4-cholesten-7alpha,27-diol-3-one +NADH + H+
Equation: 7alpha,26-dihydroxycholesterol [endoplasmic reticulum membrane] + NAD [cytosol] -> 4CHOL7a,27DONE [endoplasmic reticulum membrane] + H+ [cytosol] + NADH [cytosol]
Catalysed by: HSD3B7 [endoplasmic reticulum membrane], 3-beta-hydroxy-Delta5-steroid dehydrogenase (NAD+) activity (EC 1.1.1.145)
Where:
  4CHOL7a,27DONE = 7alpha,26-dihydroxycholest-4-en-3-one
Evidence (PubMed): 12679481, 11067870
Leads to: step 3

Reaction 3: 4-cholesten-7alpha,27-diol-3-one is reduced to 5beta-cholestan-7alpha,27-diol-3-one
Equation: NADPH [cytosol] + 4CHOL7a,27DONE [endoplasmic reticulum membrane] + H+ [cytosol] -> 5beta-cholestan-7alpha,27-diol-3-one [cytosol] + NADP+ [cytosol]
Catalysed by: AKR1D1 [cytosol], alcohol dehydrogenase (NADP+) activity (EC 1.1.1.2)
Where:
  5beta-cholestan-7alpha,27-diol-3-one = 7alpha,26-dihydroxy-5beta-cholestan-3-one
Evidence (PubMed): 12543708, 7508385
Leads to: step 4

Reaction 4: 5beta-cholestan-7alpha,27-diol-3-one is reduced to 5beta-cholestan-3alpha,7alpha,27-triol
Equation: NADPH + 5beta-cholestan-7alpha,27-diol-3-one + H+ -> 5beta-cholestan-3alpha,7alpha,26-triol + NADP+
Takes place in: cytosol
Catalysed by: Aldo-keto reductase family, alcohol dehydrogenase (NADP+) activity (EC 1.1.1.2)
Where:
  5beta-cholestan-3alpha,7alpha,26-triol = 5beta-cholestane-3alpha,7alpha,26-triol
  Aldo-keto reductase family = any of AKR1C4, Homologues of AKR1C1
  Homologues of AKR1C1 = any of AKR1C1 (LOC132342107), AKR1C1 (LOC782884), F1MK69, AKR1C1 (LOC506594), AKR1C1 (20ALPHA-HSD), M0QW21, AKR1C1 (LOC132342089), AKR1C4, AKR1C1 (AKR1C4)
Evidence (PubMed): 11158055, 12543708

Reaction 5: 4-cholesten-7alpha,12alpha,27-triol-3-one is reduced to 5beta-cholestan-7alpha,12alpha,27-triol-3-one
Equation: NADPH [cytosol] + 4CHOL7a,12a,27TONE [endoplasmic reticulum membrane] + H+ [cytosol] -> NADP+ [cytosol] + 5beta-cholestan-7alpha,12alpha,27-triol-3-one [cytosol]
Catalysed by: AKR1D1 [cytosol], alcohol dehydrogenase (NADP+) activity (EC 1.1.1.2)
Where:
  4CHOL7a,12a,27TONE = 7alpha,12alpha,26-trihydroxycholest-4-en-3-one
  5beta-cholestan-7alpha,12alpha,27-triol-3-one = 7alpha,12alpha,26-trihydroxy-5beta-cholestan-3-one
Evidence (PubMed): 12543708, 7508385
Leads to: step 6

Reaction 6: 5Beta-cholestan-7alpha,12alpha,27-triol-3-one is reduced to 5beta-cholestan-3alpha,7alpha,12alpha,27-tetrol
Equation: NADPH + 5beta-cholestan-7alpha,12alpha,27-triol-3-one + H+ -> 5beta-cholestan-3alpha,7alpha,12alpha,27-tetrol + NADP+
Takes place in: cytosol
Catalysed by: Aldo-keto reductase family, alcohol dehydrogenase (NADP+) activity (EC 1.1.1.2)
Where:
  5beta-cholestan-3alpha,7alpha,12alpha,27-tetrol = 5beta-cholestane-3alpha,7alpha,12alpha,26-tetrol
Evidence (PubMed): 11158055, 12543708

Reaction 7: CYP27A1 27-hydroxylates CHOL
Equation: O2 + CHOL + NADPH + H+ -> 27OH-CHOL + NADP+ + H2O
Takes place in: mitochondrial matrix
Catalysed by: CYP27A1, steroid hydroxylase activity
Where:
  CHOL = cholesterol
  27OH-CHOL = 26-hydroxycholesterol
Evidence (PubMed): 1708392, 10428977

Participating genes (17): 20ALPHA-HSD, A0A3Q1NAD5, AKR1C4, AKR1D1, CYP27A1, CYP7A1, F1MK69, HSD3B7, LOC132342089, LOC132342107, LOC506594, LOC782884, M0QW21, NCOA1, NCOA2, NR1H4, RXRA